One subsystem of Path2Models BMID000000141148, a genome-scale metabolic model of Thermococcus sibiricus (strain MM 739 / DSM 12597): 3 reactions and 9 genes.
The model assigns no subsystems; reactions are grouped by the KEGG pathway of their KEGG reaction, so a group may be only a fragment of its pathway. Arrows are two-way because the pipeline did not curate directions.

- H2O + L-glutamine zwitterion <-> NH4(+) + L-glutamate in the intracellular. L-Glutamine amidohydrolase (EC 1.4.1.13, 1.4.7.1, 3.5.1.2, 3.5.1.38, 4.3.3.6, 6.3.5.4, 6.3.5.5), encoded by glnA [TSIB_1761] or MetaCyc_GHMS_1443_MONOMER or MetaCyc_GHMS_1503_MONOMER or MetaCyc_GHMS_2070_MONOMER.
- H2O + NAD(+) + L-glutamate <-> H(+) + NADH(2-) + NH4(+) + 2-oxoglutarate in the intracellular. L-glutamate:NAD+ oxidoreductase (deaminating) (EC 1.4.1.2, 1.4.1.3, 1.4.1.4), encoded by gdhA [TSIB_1110] or TSIB_RS04800 [TSIB_0985] or TSIB_RS06445 [TSIB_1328] or gltA [TSIB_1465].
- H2O + NADP(+) + L-glutamate <-> H(+) + NH4(+) + 2-oxoglutarate + NADPH in the intracellular. L-Glutamate:NADP+ oxidoreductase (deaminating) (EC 1.4.1.13, 1.4.1.2, 1.4.1.3, 1.4.1.4), encoded by gdhA [TSIB_1110] or TSIB_RS04800 [TSIB_0985] or TSIB_RS06445 [TSIB_1328] or gltA [TSIB_1465] or MetaCyc_GHMS_1503_MONOMER or MetaCyc_GHMS_1141_MONOMER.

Genes: gdhA, TSIB_RS04800, TSIB_RS06445, gltA, MetaCyc_GHMS_1503_MONOMER, MetaCyc_GHMS_1141_MONOMER, glnA, MetaCyc_GHMS_1443_MONOMER, MetaCyc_GHMS_2070_MONOMER

Subsystem: D-Glutamine and D-glutamate metabolism